TRNA-queuosine biosynthesis in Tritonibacter horizontis

Class: tRNA modification. Proteins placed by automatic annotation (unreviewed entries).

Member: tRNA-guanosine(34) preQ1 transglycosylase (EC 2.4.2.29). Genes: tgt (TRIHO_28960, A0A132BV37)
  7-aminomethyl-7-carbaguanine + guanosine(34) in tRNA = 7-aminomethyl-7-carbaguanosine(34) in tRNA + guanine [RHEA:24104]
Member: S-adenosylmethionine:tRNA ribosyltransferase-isomerase (EC 2.4.99.17). Genes: queA (TRIHO_42130, A0A132BST9)
  7-aminomethyl-7-carbaguanosine(34) in tRNA + S-adenosyl-L-methionine = epoxyqueuosine(34) in tRNA + adenine + L-methionine + 2 H(+) [RHEA:32155]
Member: epoxyqueuosine reductase (EC 1.17.99.6). Genes: queG (TRIHO_02660, A0A132C4D1)
  epoxyqueuosine(34) in tRNA + AH2 = queuosine(34) in tRNA + A + H2O [RHEA:32159]
